A KEGG organism pathway
Organism: Microvirga terrae (Prokaryotes > Bacteria > Alphaproteobacteria > Microvirga)
Genes are placed on KEGG's reference pathway by orthology. The organism may not use every step.
Only part of this genome's gene assignments is listed here.

## Reaction sequence 1 (genes listed for only part of it)
1. D-Arginine => 5-Guanidino-2-oxopentanoate. Reaction R11018.
2. 5-Guanidino-2-oxopentanoate => L-Arginine. 5-Guanidino-2-oxopentanoate + NADH + H+ + Ammonia <=> L-Arginine + NAD+ + H2O (R11031, EC 1.4.1.25). Catalysed by L-arginine dehydrogenase: HPT29_027530. Alternatively: 5-Guanidino-2-oxopentanoate + NADPH + H+ + Ammonia <=> L-Arginine + NADP+ + H2O (R11032, EC 1.4.1.25). Catalysed by L-arginine dehydrogenase: HPT29_027530.

## Reaction sequence 2 (genes listed for only part of it)
1. Hydroxyproline <=> cis-4-Hydroxy-D-proline (R03296, EC 5.1.1.8). Catalysed by 4-hydroxyproline epimerase: HPT29_004355.
2. cis-4-Hydroxy-D-proline => 1-Pyrroline-4-hydroxy-2-carboxylate. Reaction R11428.
3. 1-Pyrroline-4-hydroxy-2-carboxylate => 2,5-Dioxopentanoate. 1-Pyrroline-4-hydroxy-2-carboxylate + H2O <=> 2,5-Dioxopentanoate + Ammonia (R02280, EC 3.5.4.22). Catalysed by 1-pyrroline-4-hydroxy-2-carboxylate deaminase: HPT29_004350.
4. 2,5-Dioxopentanoate => 2-Oxoglutarate. Reaction R00264.

## Further reactions
D-Ornithine <=> 5-Amino-2-oxopentanoic acid. D-Ornithine + 2-Oxo acid <=> 5-Amino-2-oxopentanoic acid + D-Amino acid (R02459, EC 2.6.1.21). Catalysed by D-alanine transaminase: HPT29_005885.
D-Arginine <=> 5-Guanidino-2-oxopentanoate. D-Arginine + 2-Oxo acid <=> 5-Guanidino-2-oxopentanoate + D-Amino acid (R02924, EC 2.6.1.21). Catalysed by D-alanine transaminase: HPT29_005885.
L-Arginine <=> D-Arginine (R00567, EC 5.1.1.10). Catalysed by amino-acid racemase: HPT29_020970.
L-Alanine <=> D-Alanine (R00401, EC 5.1.1.1). Catalysed by alanine racemase: alr (HPT29_012435).
D-Alanine <=> Pyruvate. D-Alanine + 2-Oxoglutarate <=> Pyruvate + D-Glutamate (R01148, EC 2.6.1.21). Catalysed by D-alanine transaminase: HPT29_005885.
D-Alanine => D-Alanyl-D-alanine. ATP + 2 D-Alanine <=> ADP + Orthophosphate + D-Alanyl-D-alanine (R01150, EC 6.3.2.4). Catalysed by D-alanine-D-alanine ligase: HPT29_007435, HPT29_016015.
D-Alanine <=> Pyruvate. D-Amino acid + Pyruvate <=> 2-Oxo acid + D-Alanine (R01344, EC 2.6.1.21). Catalysed by D-alanine transaminase: HPT29_005885.
L-Glutamine <=> D-Glutamine (R00579, EC 5.1.1.10). Catalysed by amino-acid racemase: HPT29_020970.
D-Glutamine => D-Glutamate. D-Glutamine + H2O <=> D-Glutamate + Ammonia (R01579, EC 3.5.1.2). Catalysed by phosphoribosylformylglycinamidine synthase subunit PurQ / glutaminase: purQ (HPT29_022405).
D-Glutamate => UDP-N-acetylmuramoyl-L-alanyl-D-glutamate. ATP + UDP-N-acetylmuramoyl-L-alanine + D-Glutamate <=> ADP + Orthophosphate + UDP-N-acetylmuramoyl-L-alanyl-D-glutamate (R02783, EC 6.3.2.9). Catalysed by UDP-N-acetylmuramoylalanine--D-glutamate ligase: murD (HPT29_007410).
N-Acetyl-D-glutamate <=> N-Acetyl-L-glutamate (R13097, EC 5.1.1.25). Catalysed by L-Ala-D/L-Glu epimerase / N-acetyl-D-glutamate racemase: HPT29_008500.
L-Glutamate <=> D-Glutamate (R00260, EC 5.1.1.3). Catalysed by glutamate racemase: murI (HPT29_008680).
L-Serine <=> D-Serine (R00589, EC 5.1.1.10). Catalysed by amino-acid racemase: HPT29_020970.
L-Ornithine <=> D-Ornithine (R00672, EC 5.1.1.10). Catalysed by amino-acid racemase: HPT29_020970.
D-Phenylalanine <=> Phenylpyruvate. D-Phenylalanine + 2-Oxoglutarate <=> Phenylpyruvate + D-Glutamate (R01582, EC 2.6.1.21). Catalysed by D-alanine transaminase: HPT29_005885.
L-Cysteine <=> D-Cysteine (R00903, EC 5.1.1.10). Catalysed by amino-acid racemase: HPT29_020970.
LL-2,6-Diaminoheptanedioate <=> meso-2,6-Diaminoheptanedioate (R02735, EC 5.1.1.7). Catalysed by diaminopimelate epimerase: dapF (HPT29_001420).
meso-2,6-Diaminoheptanedioate => L-Lysine. meso-2,6-Diaminoheptanedioate <=> L-Lysine + CO2 (R00451, EC 4.1.1.20). Catalysed by diaminopimelate decarboxylase: lysA (HPT29_022440).
L-Lysine <=> D-Lysine (R00460, EC 5.1.1.10). Catalysed by amino-acid racemase: HPT29_020970.
D-Lysine => 6-Amino-2-oxohexanoate. D-Lysine + 2-Oxo acid <=> 6-Amino-2-oxohexanoate + D-Amino acid (R02851, EC 2.6.1.21). Catalysed by D-alanine transaminase: HPT29_005885.

Name of this pathway: D-Amino acid metabolism - Microvirga terrae
KEGG pathway mtez00470
Class: Metabolism > Metabolism of other amino acids
